Acetoin degradation in Aeromicrobium erythreum

Class: Ketone degradation. Proteins placed by automatic annotation (unreviewed entries).

Other members. Genes: AERYTH_03070 (A0A0U3SYX2)
